Cysteine biosynthesis in Pararhodospirillum photometricum DSM 122

Genome GCF_000284415.1 (Alphaproteobacteria); 6 of 8 orthologous groups present.

- CysN, Sulfate adenylyltransferase large subunit (COG2895; EC 2.7.7.4): RSPPHO_RS04150 (WP_014414019.1, 635 aa), RSPPHO_RS11160 (WP_041797239.1, 630 aa)
  sulfate + ATP + H(+) = adenosine 5'-phosphosulfate + diphosphate
- CysC, Adenylylsulfate kinase (COG0529; EC 2.7.1.25): RSPPHO_RS04150 (WP_014414019.1, 635 aa), RSPPHO_RS11160 (WP_041797239.1, 630 aa)
  adenosine 5'-phosphosulfate + ATP = 3'-phosphoadenylyl sulfate + ADP + H(+)
- CysH, Phosphoadenylyl sulfate (PAPS) reductase (COG0175; EC 1.8.4.8): RSPPHO_RS00580 (WP_041793626.1, 283 aa), RSPPHO_RS03790 (WP_014413957.1, 268 aa), RSPPHO_RS04155 (WP_041796572.1, 305 aa), RSPPHO_RS11165 (WP_014415346.1, 309 aa), RSPPHO_RS11230 (WP_014415359.1, 272 aa)
  [thioredoxin]-disulfide + sulfite + adenosine 3',5'-bisphosphate + 2 H(+) = [thioredoxin]-dithiol + 3'-phosphoadenylyl sulfate
- CysI, Sulfite reductase beta subunit (hemoprotein) (COG0155; EC 1.8.1.2): RSPPHO_RS03780 (WP_041794038.1, 555 aa)
  hydrogen sulfide + 3 NADP(+) + 3 H2O = sulfite + 3 NADPH + 4 H(+)
- CysE, Serine acetyltransferase (COG1045; EC 2.3.1.30): RSPPHO_RS08410 (WP_081581692.1, 256 aa), RSPPHO_RS15115 (WP_041797645.1, 287 aa)
  L-serine + acetyl-CoA = O-acetyl-L-serine + CoA
- CysK, Cysteine synthase (COG0031; EC 2.5.1.47): RSPPHO_RS00860 (WP_014413395.1, 327 aa), RSPPHO_RS04345 (WP_014414056.1, 321 aa), RSPPHO_RS15110 (WP_041795787.1, 452 aa)
  O-acetyl-L-serine + hydrogen sulfide = L-cysteine + acetate
Not found in this genome: MET3 (COG2046), CysJ (COG0369)
